L-proline degradation into L-glutamate in Qipengyuania soli

Class: Amino-acid degradation. Proteins placed by automatic annotation (unreviewed entries).

Sub-pathway: L-glutamate from L-proline
Step 2 of 2: L-glutamate gamma-semialdehyde dehydrogenase (EC 1.2.1.88); proline dehydrogenase (EC 1.5.5.2). Genes: putA (IRL76_13960, A0A7S8ISN1)
  L-glutamate 5-semialdehyde + NAD(+) + H2O = L-glutamate + NADH + 2 H(+) [RHEA:30235]
  L-proline + a quinone = (S)-1-pyrroline-5-carboxylate + a quinol + H(+) [RHEA:23784]
